Glutathione metabolism in Stenotrophomonas terrae

Class: Sulfur metabolism. Proteins placed by automatic annotation (unreviewed entries).

Member: gamma-glutamyltransferase (EC 2.3.2.2); glutathione gamma-glutamate hydrolase (EC 3.4.19.13). Genes: ABB27_07160 (A0A0R0CST9)
  an N-terminal (5-L-glutamyl)-[peptide] + an alpha-amino acid = 5-L-glutamyl amino acid + an N-terminal L-alpha-aminoacyl-[peptide] [RHEA:23904]
  glutathione + H2O = L-cysteinylglycine + L-glutamate [RHEA:28807]
  an S-substituted glutathione + H2O = an S-substituted L-cysteinylglycine + L-glutamate [RHEA:59468]
Member: glutathione gamma-glutamate hydrolase (EC 3.4.19.13); gamma-glutamyltransferase (EC 2.3.2.2). Genes: ABB27_16620 (A0A0R0C4R1)
  an S-substituted glutathione + H2O = an S-substituted L-cysteinylglycine + L-glutamate [RHEA:59468]
  an N-terminal (5-L-glutamyl)-[peptide] + an alpha-amino acid = 5-L-glutamyl amino acid + an N-terminal L-alpha-aminoacyl-[peptide] [RHEA:23904]
  glutathione + H2O = L-cysteinylglycine + L-glutamate [RHEA:28807]
